MapMan bin: RNA processing (part 2 of 2)
Species: Triticum aestivum
Database: MapMan bin assignment (PLAZA 5.0)
Identifier: 16
Child terms with annotated genes: RNA processing > RNA 5'-end capping (22); RNA processing > messenger ribonucleoparticle (mRNP) export (104); RNA processing > organelle machinery (445); RNA processing > pre-mRNA splicing (485); RNA processing > RNA 3'-end processing (116); RNA processing > RNA surveillance (173); RNA processing > RNA modification (293); RNA processing > ribonuclease activities (59); RNA processing > RNA chaperone activities (24); RNA processing > mRNA sequestration (80); RNA processing > mRNA silencing (93)

RNA processing > RNA 3'-end processing, continued:
- LOC123049988 (nuclear poly(A) polymerase 4-like)
- LOC123051226 (probable cleavage and polyadenylation specificity factor subunit 1)
- LOC123051380 (symplekin)
- LOC123051475 (nuclear poly(A) polymerase 3)
- LOC123052174 (polyadenylate-binding protein 1)
- LOC123055300 (pre-mRNA cleavage factor Im 25 kDa subunit 2)
- LOC123060144 (cleavage stimulation factor subunit 77)
- LOC123061806 (uncharacterized LOC123061806)
- LOC123062799 (basic salivary proline-rich protein 1)
- LOC123062992 (integrator complex subunit 9)
- LOC123064593 (pre-mRNA cleavage factor Im 25 kDa subunit 2)
- LOC123068618 (cleavage stimulation factor subunit 77)
- LOC123068672 (uncharacterized LOC123068672)
- LOC123070494 (uncharacterized LOC123070494)
- LOC123071881 (integrator complex subunit 9 homolog)
- LOC123076727 (nuclear poly(A) polymerase 4)
- LOC123077153 (cleavage stimulation factor subunit 77)
- LOC123077187 (uncharacterized LOC123077187)
- LOC123078909 (uncharacterized LOC123078909)
- LOC123080191 (integrator complex subunit 9 homolog)
- LOC123080198 (integrator complex subunit 9 homolog)
- LOC123085499 (protein SIEL)
- LOC123085688 (nuclear poly(A) polymerase 3)
- LOC123086571 (integrator complex subunit 3)
- LOC123086936 (nuclear poly(A) polymerase 1)
- LOC123087031 (FIP1[V]-like protein)
- LOC123087530 (cleavage and polyadenylation specificity factor subunit 3-I)
- LOC123090547 (polyadenylation and cleavage factor homolog 4)
- LOC123090929 (FIP1[V]-like protein)
- LOC123091042 (nuclear poly(A) polymerase 1)
- LOC123091274 (cleavage stimulating factor 64)
- LOC123092317 (nuclear poly(A) polymerase 3)
- LOC123092532 (protein SIEL)
- LOC123095962 (FIP1[V]-like protein)
- LOC123096049 (nuclear poly(A) polymerase 1)
- LOC123096257 (cleavage stimulating factor 64)
- LOC123097654 (nuclear poly(A) polymerase 3)
- LOC123097848 (protein SIEL)
- LOC123102828 (RNA polymerase II subunit A C-terminal domain phosphatase SSU72)
- LOC123103687 (cleavage and polyadenylation specificity factor subunit 3-II)
- LOC123104354 (flowering time control protein FY)
- LOC123104789 (cleavage and polyadenylation specificity factor subunit 3-I-like)
- LOC123105058 (cleavage stimulation factor subunit 50)
- LOC123105511 (cleavage and polyadenylation specificity factor subunit 2)
- LOC123111043 (RNA polymerase II subunit A C-terminal domain phosphatase SSU72)
- LOC123112633 (flowering time control protein FY)
- LOC123113071 (cleavage and polyadenylation specificity factor subunit 3-I)
- LOC123113357 (cleavage stimulation factor subunit 50)
- LOC123113814 (cleavage and polyadenylation specificity factor subunit 2)
- LOC123114298 (cleavage and polyadenylation specificity factor subunit 3-I)
- LOC123114403 (cleavage and polyadenylation specificity factor subunit 3-I)
- LOC123116142 (cleavage and polyadenylation specificity factor subunit 3-II)
- LOC123120078 (RNA polymerase II subunit A C-terminal domain phosphatase SSU72)
- LOC123121465 (cleavage and polyadenylation specificity factor subunit 3-II)
- LOC123121821 (cleavage and polyadenylation specificity factor subunit 6)
- LOC123122123 (flowering time control protein FY)
- LOC123122590 (cleavage and polyadenylation specificity factor subunit 3-I)
- LOC123122868 (cleavage stimulation factor subunit 50)
- LOC123123322 (cleavage and polyadenylation specificity factor subunit 2)
- LOC123123964 (cleavage and polyadenylation specificity factor subunit 3-I)
- LOC123127304 (protein CLP1 homolog)
- LOC123127405 (nuclear poly(A) polymerase 4)
- LOC123127952 (protein SIEL-like)
- LOC123127993 (E3 ubiquitin ligase PARAQUAT TOLERANCE 3)
- LOC123128452 (polyadenylate-binding protein 2)
- LOC123136977 (protein CLP1 homolog)
- LOC123137056 (nuclear poly(A) polymerase 4)
- LOC123137634 (E3 ubiquitin ligase PARAQUAT TOLERANCE 3)
- LOC123138329 (polyadenylate-binding protein 2)
- LOC123139962 (bromodomain-containing protein 4)
- LOC123141776 (pre-mRNA cleavage factor Im 25 kDa subunit 2)
- LOC123144382 (protein CLP1 homolog)
- LOC123144415 (nuclear poly(A) polymerase 4)
- LOC123145090 (E3 ubiquitin ligase PARAQUAT TOLERANCE 3)
- LOC123146932 (polyadenylation and cleavage factor homolog 4)
- LOC123147991 (nuclear poly(A) polymerase 4)
- LOC123149073 (zinc finger CCCH domain-containing protein 45)
- LOC123149466 (polyadenylate-binding protein 2)
- LOC123151266 (pre-mRNA cleavage factor Im 25 kDa subunit 1)
- LOC123157058 (polyadenylate-binding protein 2)
- LOC123157152 (nuclear poly(A) polymerase 4)
- LOC123157286 (zinc finger CCCH domain-containing protein 45)
- LOC123160793 (polyadenylation and cleavage factor homolog 4)
- LOC123160920 (pre-mRNA cleavage factor Im 25 kDa subunit 1)
- LOC123163888 (nuclear poly(A) polymerase 4)
- LOC123165087 (polyadenylate-binding protein 2)
- LOC123165299 (zinc finger CCCH domain-containing protein 45)
- LOC123165686 (pre-mRNA cleavage factor Im 25 kDa subunit 1)
- LOC123167992 (polyadenylation and cleavage factor homolog 4)
- LOC123174845 (nuclear poly(A) polymerase 4-like)
- LOC123181655 (polyadenylate-binding protein 1)
- LOC123182619 (bromodomain-containing protein 4)
- LOC123182757 (pre-mRNA cleavage factor Im 25 kDa subunit 2)
- LOC123185561 (nuclear poly(A) polymerase 4)
- LOC123186047 (nuclear poly(A) polymerase 4-like)
- LOC123186049 (nuclear poly(A) polymerase 4-like)
- LOC123187189 (probable cleavage and polyadenylation specificity factor subunit 1)
- LOC123187324 (symplekin)
- LOC123187410 (nuclear poly(A) polymerase 3)
- LOC123191130 (pre-mRNA cleavage factor Im 25 kDa subunit 2)
- TraesCS2A03G0141900
- TraesCS2B03G1197700
- TraesCS2B03G1522100
- TraesCS2D03G0736000
- TraesCS4A03G0760600
- TraesCS4A03G0839800
- TraesCS4D03G0016900
- TraesCS4D03G0211800
- TraesCS5A03G0630600
- TraesCS6D03G0696600

RNA processing > RNA surveillance (173):
LOC123040397, LOC123040610, LOC123043600, LOC123043896, LOC123044089, LOC123044104, LOC123044693, LOC123045712, LOC123046023, LOC123046604, LOC123047409, LOC123048125, LOC123048516, LOC123051585, LOC123051887, LOC123051960, LOC123051987, LOC123052556, LOC123053584, LOC123053903, LOC123054472, LOC123054480, LOC123055211, LOC123056871, LOC123059763,
LOC123059944, LOC123060274, LOC123060299, LOC123060638, LOC123061045, LOC123061649, LOC123061915, LOC123062178, LOC123062417, LOC123062754, LOC123067730, LOC123068221, LOC123068785, LOC123069240, LOC123069636, LOC123070275, LOC123070604, LOC123071578, LOC123071612, LOC123076733, LOC123077286, LOC123077763, LOC123078115, LOC123078722, LOC123079011,
LOC123079296, LOC123079919, LOC123079955, LOC123084666, LOC123084885, LOC123086161, LOC123086655, LOC123086873, LOC123087373, LOC123087508, LOC123087752, LOC123088572, LOC123090463, LOC123090560, LOC123091107, LOC123091275, LOC123091491, LOC123091792, LOC123093204, LOC123093577, LOC123093957, LOC123095548, LOC123095601, LOC123096109, LOC123096259,
LOC123096455, LOC123096857, LOC123098466, LOC123098847, LOC123099134, LOC123102982, LOC123103249, LOC123104366, LOC123104606, LOC123104767, LOC123105785, LOC123106092, LOC123111133, LOC123111438, LOC123112651, LOC123112877, LOC123113056, LOC123114183, LOC123114419, LOC123118223, LOC123119026, LOC123120140, LOC123120563, LOC123122144, LOC123122381,
LOC123123171, LOC123123178, LOC123123671, LOC123123951, LOC123125419, LOC123127559, LOC123127839, LOC123127893, LOC123128239, LOC123128472, LOC123128882, LOC123129240, LOC123129525, LOC123131394, LOC123132362, LOC123132418, LOC123134273, LOC123136414, LOC123136496, LOC123137281, LOC123137603, LOC123138355, LOC123139392, LOC123139413, LOC123139643,
LOC123140151, LOC123143954, LOC123143992, LOC123144934, LOC123145337, LOC123145596, LOC123145899, LOC123146031, LOC123146388, LOC123147409, LOC123149036, LOC123149601, LOC123150044, LOC123150436, LOC123151531, LOC123158903, LOC123159797, LOC123160300, LOC123161227, LOC123162769, LOC123162944, LOC123163654, LOC123165156, LOC123166762, LOC123168189,
LOC123168683, LOC123169955, LOC123180866, LOC123180915, LOC123181200, LOC123181591, LOC123181624, LOC123181891, LOC123182392, LOC123182590, LOC123183048, LOC123183100, LOC123184528, LOC123187841, LOC123187854, LOC123188444, LOC123189466, LOC123189788, LOC123190335, LOC123191047, TraesCS3A03G0917700, TraesCS5A03G1024800, TraesCS5B03G1076000

RNA processing > RNA modification (293):
GCP1, LOC123041280, LOC123041458, LOC123042107, LOC123042933, LOC123043074, LOC123043084, LOC123043153, LOC123043256, LOC123043681, LOC123043742, LOC123043847, LOC123044111, LOC123045176, LOC123045217, LOC123045496, LOC123046033, LOC123046326, LOC123046895, LOC123046896, LOC123047505, LOC123047506, LOC123048820, LOC123048960, LOC123048962,
LOC123050716, LOC123050820, LOC123050935, LOC123050965, LOC123050981, LOC123051124, LOC123051549, LOC123051602, LOC123051721, LOC123051722, LOC123051992, LOC123053011, LOC123053052, LOC123053344, LOC123053909, LOC123054181, LOC123054591, LOC123054737, LOC123055063, LOC123057555, LOC123058199, LOC123058901, LOC123060027, LOC123060259, LOC123060365,
LOC123060501, LOC123060641, LOC123060739, LOC123061255, LOC123061877, LOC123061994, LOC123062207, LOC123062794, LOC123062869, LOC123064340, LOC123066058, LOC123067375, LOC123068507, LOC123069054, LOC123069241, LOC123069304, LOC123069455, LOC123069923, LOC123070346, LOC123070566, LOC123071713, LOC123073675, LOC123075115, LOC123076996, LOC123076997,
LOC123077005, LOC123077271, LOC123077421, LOC123077762, LOC123077824, LOC123077969, LOC123078283, LOC123078977, LOC123080060, LOC123084881, LOC123084960, LOC123084985, LOC123085438, LOC123085558, LOC123085703, LOC123085727, LOC123085811, LOC123086996, LOC123087791, LOC123088043, LOC123088144, LOC123090606, LOC123090971, LOC123092275, LOC123092302,
LOC123092486, LOC123092607, LOC123093080, LOC123093134, LOC123093206, LOC123093344, LOC123093515, LOC123093716, LOC123093754, LOC123093975, LOC123094481, LOC123095993, LOC123097529, LOC123097612, LOC123097639, LOC123097798, LOC123097914, LOC123098365, LOC123098409, LOC123098474, LOC123098790, LOC123098962, LOC123098987, LOC123102260, LOC123102336,
LOC123102386, LOC123102464, LOC123102471, LOC123102576, LOC123102869, LOC123103274, LOC123103322, LOC123103746, LOC123103814, LOC123103870, LOC123104052, LOC123105006, LOC123105013, LOC123105358, LOC123105359, LOC123105416, LOC123105822, LOC123105900, LOC123105924, LOC123106102, LOC123106138, LOC123110484, LOC123110529, LOC123110563, LOC123110641,
LOC123110653, LOC123110762, LOC123111073, LOC123111465, LOC123112050, LOC123112051, LOC123112276, LOC123113298, LOC123113306, LOC123113623, LOC123113626, LOC123113687, LOC123113758, LOC123114136, LOC123115601, LOC123116180, LOC123117142, LOC123119443, LOC123119525, LOC123119577, LOC123119703, LOC123119763, LOC123120610, LOC123120744, LOC123121102,
LOC123121586, LOC123121800, LOC123122346, LOC123122806, LOC123122818, LOC123123148, LOC123123149, LOC123123215, LOC123123625, LOC123124802, LOC123127651, LOC123127959, LOC123127974, LOC123128253, LOC123128353, LOC123131101, LOC123132141, LOC123132410, LOC123132412, LOC123134706, LOC123136487, LOC123136488, LOC123137410, LOC123137653, LOC123137671,
LOC123138087, LOC123138210, LOC123139365, LOC123144756, LOC123145056, LOC123145073, LOC123145352, LOC123145461, LOC123147804, LOC123148256, LOC123148587, LOC123148946, LOC123149183, LOC123149289, LOC123149656, LOC123150841, LOC123151453, LOC123151793, LOC123151932, LOC123152652, LOC123154873, LOC123155561, LOC123155695, LOC123156509, LOC123156728,
LOC123157155, LOC123157295, LOC123157856, LOC123159603, LOC123159688, LOC123160360, LOC123162177, LOC123163813, LOC123163938, LOC123164224, LOC123164557, LOC123164850, LOC123166974, LOC123167010, LOC123167492, LOC123167500, LOC123167862, LOC123168456, LOC123170431, LOC123171058, LOC123172206, LOC123179896, LOC123180059, LOC123180598, LOC123180737,
LOC123180810, LOC123181023, LOC123181046, LOC123181163, LOC123181949, LOC123182561, LOC123184950, LOC123185356, LOC123186027, LOC123186107, LOC123186905, LOC123186928, LOC123186946, LOC123187076, LOC123187476, LOC123187537, LOC123187633, LOC123187634, LOC123187765, LOC123187858, LOC123187904, LOC123188925, LOC123188965, LOC123189245, LOC123189803,
LOC123190071, LOC123190571, LOC123191127, LOC123191197, LOC542947, LOC543057, LOC543132, LOC543134, TraesCS1A03G0256200, TraesCS1B03G0435100, TraesCS2B03G0455900, TraesCS2D03G0356100, TraesCS3D03G0838400, TraesCS4A03G0937300, TraesCS4B03G0474100, TraesCS5A03G1296600, TraesCS6D03G0285100, TraesCS7B03G0467100

RNA processing > ribonuclease activities (59):
LOC123168061, LOC123048939, LOC123093270, LOC123136131, LOC123148590, LOC123144375, LOC123104639, TraesCS2B03G0750400, LOC123080936, LOC123045466, LOC123112362, LOC123096712, LOC123127313, LOC123086956, LOC123098541, TraesCS1D03G0708200, LOC123096835, LOC123094053, LOC123191255, TraesCS7A03G1118200, LOC123063623, LOC123072759, TraesCS3B03G0438100, LOC123136955, LOC123053024,
LOC123096410, LOC123189789, LOC123086226, LOC123091729, LOC123104135, LOC123091023, LOC123185791, LOC123096033, LOC123121887, TraesCS3D03G0352000, LOC123053309, LOC123168060, LOC123091433, TraesCS2D03G1160400, LOC123149190, TraesCS1A03G1047300, LOC123059893, LOC123055432, LOC123091618, LOC123148592, LOC123187818, LOC123040919, LOC123112901, LOC123088254, TraesCS1D03G1009800,
LOC123185387, LOC123189211, LOC123086297, LOC123084813, TraesCS2A03G0312100, LOC123122422, LOC123136790, TraesCS3A03G0363500, LOC123086589

RNA processing > RNA chaperone activities (24):
- TraesCS2D03G0804800
- LOC123188598 (glycine-rich RNA-binding protein RZ1C)
- TraesCS6D03G0140500
- TraesCS6B03G0221200
- LOC123045906 (la protein 1)
- LOC123087276 (glycine-rich RNA-binding protein RZ1C)
- LOC123189647 (la protein 1)
- TraesCS1B03G0761000
- CSP2
- LOC123048890 (cold shock-like protein CspC)
- LOC542810 (glycine-rich protein 2)
- CSP1
- TraesCS1A03G0669500
- LOC123052698 (glycine-rich RNA-binding protein RZ1C)
- LOC123056303 (glycine-rich protein 2)
- TraesCS6A03G0154800
- LOC123090679 (glycine-rich RNA-binding protein RZ1C)
- TraesCS2B03G0413000
- LOC123044878 (glycine-rich RNA-binding protein RZ1C)
- LOC123187761 (cold shock-like protein CspC)
- TraesCS1D03G0633000
- TraesCS1D03G0632700
- TraesCS2A03G0295300
- LOC123095694 (glycine-rich RNA-binding protein RZ1C)

RNA processing > mRNA sequestration (80):
- LOC123123705 (ribonuclease TUDOR 1)
- TraesCS7A03G1021400
- LOC123144572 (polyadenylate-binding protein RBP47)
- LOC123187955 (oligouridylate-binding protein 1)
- LOC123053450 (polyadenylate-binding protein RBP47)
- LOC123052097 (oligouridylate-binding protein 1)
- LOC123062870 (nuclear transport factor 2)
- LOC123043790 (zinc finger CCCH domain-containing protein 10-like)
- LOC123091845 (oligouridylate-binding protein 1B)
- LOC123110858 (zinc finger CCCH domain-containing protein 67)
- LOC123095741 (ribonuclease TUDOR 1)
- LOC123090778 (zinc finger CCCH domain-containing protein 24)
- LOC123180268 (zinc finger CCCH domain-containing protein 33)
- LOC123044674 (polyadenylate-binding protein RBP45)
- LOC123189003 (nuclear transport factor 2)
- LOC123077429 (zinc finger CCCH domain-containing protein 2)
- LOC123112245 (polyadenylate-binding protein RBP47)
- LOC123053881 (nuclear transport factor 2)
- LOC123044218 (oligouridylate-binding protein 1)
- LOC123090730 (ribonuclease TUDOR 1)
- LOC123093328 (polyadenylate-binding protein RBP47B')
- LOC123173497 (zinc finger CCCH domain-containing protein 37-like)
- LOC123156338 (RNA-binding protein 208)
- TraesCS7A03G0724500
- LOC123127542 (polyadenylate-binding protein RBP47)
- TraesCS5A03G0252600
- LOC123044510 (zinc finger CCCH domain-containing protein 50)
- TraesCS2D03G0434200
- LOC123188213 (zinc finger CCCH domain-containing protein 50)
- LOC123048750 (zinc finger CCCH domain-containing protein 10-like)
- LOC123179796 (zinc finger CCCH domain-containing protein 37-like)
- LOC123071720 (nuclear transport factor 2)
- LOC123189357 (polyadenylate-binding protein RBP47)
- LOC123151447 (RNA-binding protein 208)
- LOC123085953 (oligouridylate-binding protein 1B)
- TraesCS4D03G0057300
- LOC123188794 (polyadenylate-binding protein RBP45)
- LOC123084755 (polyadenylate-binding protein RBP47B')
- LOC123188015 (nuclear transport factor 2)
- LOC123184779 (zinc finger CCCH domain-containing protein 10-like)
- LOC123188425 (polyadenylate-binding protein RBP45)
- LOC123189766 (nuclear transport factor 2)
- LOC123044275 (nuclear transport factor 2)
- LOC123054658 (RNA-binding protein L)
- LOC123156187 (nuclear transport factor 2)
- LOC123119877 (zinc finger CCCH domain-containing protein 67)
- LOC123046010 (nuclear transport factor 2)
- LOC123121759 (polyadenylate-binding protein RBP47)
- LOC123097071 (oligouridylate-binding protein 1B)
- LOC123045609 (polyadenylate-binding protein RBP47)
- LOC123087230 (ribonuclease TUDOR 1)
- LOC123040701 (zinc finger CCCH domain-containing protein 33-like)
- LOC123166117 (nuclear transport factor 2)
- LOC123098606 (polyadenylate-binding protein RBP47B')
- LOC123190503 (RNA-binding protein L)
- LOC123096628 (zinc finger CCCH domain-containing protein 37)
- LOC123167501 (RNA-binding protein 208)
- LOC123157309 (RNA-binding protein L-like)
- LOC123189473 (zinc finger CCCH domain-containing protein 33)
- LOC123104011 (polyadenylate-binding protein RBP47)
- LOC123184778 (zinc finger CCCH domain-containing protein 33-like)
- LOC123048751 (zinc finger CCCH domain-containing protein 2-like)
- LOC123137174 (polyadenylate-binding protein RBP47)
- LOC123052160 (nuclear transport factor 2)
- LOC123087183 (zinc finger CCCH domain-containing protein 24)
- LOC123156105 (nuclear transport factor 2)
- LOC123132110 (RNA-binding protein L)
- LOC123060371 (zinc finger CCCH domain-containing protein 2)
- LOC123045260 (nuclear transport factor 2)
- LOC123052985 (polyadenylate-binding protein RBP45)
- LOC123063756 (zinc finger CCCH domain-containing protein 33)
- LOC123080062 (nuclear transport factor 2)
- LOC123068901 (zinc finger CCCH domain-containing protein 2)
- LOC123164709 (nuclear transport factor 2)
- LOC123046801 (RNA-binding protein L)
- LOC100682411 (nuclear transport factor 2)
- LOC123143649 (RNA-binding protein L)
- LOC123052545 (polyadenylate-binding protein RBP45)
- LOC123136130 (RNA-binding protein L)
- LOC123053095 (nuclear transport factor 2)

RNA processing > mRNA silencing (93):
LOC123123427, LOC123127972, LOC123148122, LOC123062408, LOC123069869, LOC123108176, LOC123103189, LOC123061480, LOC123079545, LOC123147595, LOC123105605, LOC123070118, LOC123157280, LOC123044943, LOC123188691, LOC123127266, LOC123127875, LOC123133821, LOC123046005, LOC123168999, LOC123099008, LOC123044061, LOC123046293, LOC123113924, LOC123105949,
LOC123047099, TraesCS6A03G0149700, LOC123078563, LOC123165104, LOC123054155, LOC123138301, LOC123148690, TraesCS2D03G0104100, TraesCS5B03G1172200, LOC123093435, LOC123145070, LOC123146253, LOC123136895, LOC123165802, LOC123078365, LOC123137655, LOC123071397, LOC123117317, LOC123172569, LOC123129084, LOC123180857, LOC123054507, LOC123164435, LOC123181895, LOC123156409,
LOC123190761, LOC123166432, LOC123098712, LOC123190046, LOC123162886, LOC123128429, LOC123149841, LOC123072503, LOC123096700, LOC123061258, LOC123151521, LOC123061640, LOC123149587, LOC123140132, LOC123111381, TraesCS6B03G0212700, LOC123139978, LOC123086319, LOC123080716, LOC123146363, LOC123144342, LOC123145553, LOC123050356, LOC123048735, LOC123071398,
LOC123158067, LOC123189746, LOC123093773, LOC123079741, LOC123171254, LOC123120353, LOC123157485, TraesCS6A03G0279900, LOC123062579, LOC123071186, LOC123053878, LOC123150748, LOC123131456, TraesCS4A03G0003100, LOC123164447, LOC123156388, LOC123052816, LOC123143804
